AREL1: predicted functional interactions
Reactome functional interaction network. Organism: Homo sapiens.

- AREL1 has a predicted functional interaction (classifier score) with HSP90AB1 (0.89), SEPTIN4 (0.91).